Pentose and glucuronate interconversion in Chitinophaga silvisoli

Class: Carbohydrate metabolism. Proteins placed by automatic annotation (unreviewed entries).

Member: mannonate dehydratase (EC 4.2.1.8). Genes: uxuA (DXN04_00340, A0A3E1P781)
  D-mannonate = 2-dehydro-3-deoxy-D-gluconate + H2O [RHEA:20097]
Member: glucuronate isomerase (EC 5.3.1.12). Genes: uxaC (DXN04_18265, A0A3E1P197), uxaC (DXN04_12835, A0A3E1P1W3)
  aldehydo-D-galacturonate = keto-D-tagaturonate [RHEA:27702]
  D-glucuronate = D-fructuronate [RHEA:13049]
